Organism: Manihot esculenta
Source: MapMan bin assignment (MapMan store resource 540)

Genes assigned to this bin (4):
LOC110606114, LOC110609624, LOC110618832, LOC110624824

MapMan bin: Cell wall organisation > hemicellulose > xylan > modification and degradation > glucuronoxylan 4-O-methyltransferase
Identifier: 21.2.2.2.3
Parent bin: Cell wall organisation > hemicellulose > xylan > modification and degradation
